Clusters of the STRING functional association network
Organism: Lodderomyces parapsilosis CDC317
Each line gives the genes, then the name.

G8B5H9_CANPC, G8B6N9_CANPC, G8B8W7_CANPC, G8B931_CANPC, G8BHI5_CANPC -> GPN-loop GTPase, and RNA polymerase II CTD heptapeptide repeat phosphatase activity
G8B5S7_CANPC, G8B6P0_CANPC, G8B8Y3_CANPC, G8BEI4_CANPC, G8BI35_CANPC -> ASTRA complex, and R2TP complex
G8B5R4_CANPC, G8B5R5_CANPC, G8B6R5_CANPC, G8BHC1_CANPC, G8BIF7_CANPC -> CAAX-box protein processing, and Isoprenylcysteine carboxyl methyltransferase
G8B732_CANPC, G8B816_CANPC, G8B895_CANPC, G8BBP9_CANPC, G8BFV7_CANPC, G8BIB9_CANPC -> Tubulin complex assembly
G8B4Z7_CANPC, G8B5P7_CANPC, G8B5T0_CANPC, ALG13, G8B670_CANPC, G8B6T9_CANPC, G8B769_CANPC, G8B7F2_CANPC, G8B7L9_CANPC, G8B804_CANPC, G8B9A9_CANPC, G8B9Y2_CANPC, G8BA16_CANPC, G8BB96_CANPC, G8BBQ6_CANPC, G8BC35_CANPC, G8BCM9_CANPC, G8BDC0_CANPC, G8BDP7_CANPC, G8BGI3_CANPC, G8BGN9_CANPC, G8BGX6_CANPC, G8BHI9_CANPC, G8BHY3_CANPC, G8BID2_CANPC, G8BJ43_CANPC, G8BJE7_CANPC, G8BJG1_CANPC, G8BJW9_CANPC, ALG14, G8BK52_CANPC, G8BKX1_CANPC, G8BKZ0_CANPC -> N-Glycan biosynthesis, and MIR motif
G8B4Z7_CANPC, G8B5T0_CANPC, G8B670_CANPC, G8B769_CANPC, G8B7L9_CANPC, G8B9A9_CANPC, G8B9Y2_CANPC, G8BB96_CANPC, G8BBQ6_CANPC, G8BC35_CANPC, G8BCM9_CANPC, G8BDC0_CANPC, G8BDP7_CANPC, G8BGI3_CANPC, G8BGN9_CANPC, G8BGX6_CANPC, G8BHI9_CANPC, G8BID2_CANPC, G8BJ43_CANPC, G8BJE7_CANPC, G8BJG1_CANPC, G8BJW9_CANPC, G8BK52_CANPC, G8BKX1_CANPC, G8BKZ0_CANPC -> N-Glycan biosynthesis, and MIR motif
G8B4Z7_CANPC, G8B5T0_CANPC, G8B670_CANPC, G8B769_CANPC, G8B9Y2_CANPC, G8BBQ6_CANPC, G8BC35_CANPC, G8BCM9_CANPC, G8BDC0_CANPC, G8BDP7_CANPC, G8BGI3_CANPC, G8BGN9_CANPC, G8BGX6_CANPC, G8BHI9_CANPC, G8BID2_CANPC, G8BJ43_CANPC, G8BJE7_CANPC, G8BJG1_CANPC, G8BJW9_CANPC, G8BKZ0_CANPC -> N-Glycan biosynthesis
G8B4Z7_CANPC, G8B5T0_CANPC, G8B769_CANPC, G8BBQ6_CANPC, G8BCM9_CANPC, G8BDC0_CANPC, G8BDP7_CANPC, G8BGI3_CANPC, G8BGN9_CANPC, G8BGX6_CANPC, G8BJ43_CANPC, G8BJE7_CANPC, G8BJG1_CANPC, G8BJW9_CANPC, G8BKZ0_CANPC -> Oligosaccharyltransferase complex, and Oligosaccharide-lipid intermediate biosynthetic process
G8B5T0_CANPC, G8BDC0_CANPC, G8BDP7_CANPC, G8BGX6_CANPC, G8BJW9_CANPC -> Oligosaccharyltransferase complex
G8B4Z7_CANPC, G8BBQ6_CANPC, G8BCM9_CANPC, G8BGI3_CANPC, G8BJG1_CANPC, G8BKZ0_CANPC -> Glycosyl transferase, ALG6/ALG8, and GPI mannosyltransferase
G8B670_CANPC, G8B9Y2_CANPC, G8BC35_CANPC, G8BHI9_CANPC, G8BID2_CANPC -> N-glycan processing
G8B7L9_CANPC, G8B9A9_CANPC, G8BB96_CANPC, G8BK52_CANPC, G8BKX1_CANPC -> MIR motif
G8B5P7_CANPC, G8B6T9_CANPC, G8B804_CANPC, G8BA16_CANPC, G8BHY3_CANPC -> Dolichol-phosphate-mannose synthase complex, and Glycosyltransferase 2-like
G8B6F3_CANPC, G8B879_CANPC, G8B888_CANPC, G8B8I5_CANPC, G8B9A2_CANPC, G8B9J7_CANPC, G8BC82_CANPC, G8BC97_CANPC, G8BCF3_CANPC, G8BCK3_CANPC, G8BCU9_CANPC, G8BD72_CANPC, G8BDZ4_CANPC, G8BE19_CANPC, G8BE38_CANPC, G8BFF3_CANPC, G8BGH8_CANPC, G8BGJ5_CANPC, G8BGL6_CANPC, G8BGL8_CANPC, G8BGP3_CANPC, G8BGX0_CANPC, G8BHP9_CANPC, G8BHQ8_CANPC, G8BI00_CANPC, G8BIQ6_CANPC, G8BJ90_CANPC, G8BJF0_CANPC -> GPI anchor biosynthetic process
G8B879_CANPC, G8B888_CANPC, G8B8I5_CANPC, G8B9A2_CANPC, G8BC82_CANPC, G8BCF3_CANPC, G8BCK3_CANPC, G8BCU9_CANPC, G8BD72_CANPC, G8BDZ4_CANPC, G8BE19_CANPC, G8BFF3_CANPC, G8BGH8_CANPC, G8BGJ5_CANPC, G8BGL6_CANPC, G8BGL8_CANPC, G8BGP3_CANPC, G8BHP9_CANPC, G8BI00_CANPC, G8BIQ6_CANPC, G8BJ90_CANPC, G8BJF0_CANPC -> Glycosylphosphatidylinositol (GPI)-anchor biosynthesis
G8B879_CANPC, G8B888_CANPC, G8B8I5_CANPC, G8B9A2_CANPC, G8BCF3_CANPC, G8BD72_CANPC, G8BDZ4_CANPC, G8BE19_CANPC, G8BGJ5_CANPC, G8BGL6_CANPC, G8BGL8_CANPC, G8BGP3_CANPC, G8BHP9_CANPC, G8BI00_CANPC, G8BIQ6_CANPC -> Glycosylphosphatidylinositol (GPI)-anchor biosynthesis
G8B888_CANPC, G8B8I5_CANPC, G8B9A2_CANPC, G8BD72_CANPC, G8BDZ4_CANPC, G8BGJ5_CANPC, G8BGL6_CANPC, G8BGL8_CANPC, G8BHP9_CANPC, G8BIQ6_CANPC -> Attachment of GPI anchor to protein, and Mannose-ethanolamine phosphotransferase activity
G8B9A2_CANPC, G8BD72_CANPC, G8BGL6_CANPC, G8BGL8_CANPC, G8BHP9_CANPC -> Caspase complex
G8B879_CANPC, G8BCF3_CANPC, G8BE19_CANPC, G8BGP3_CANPC, G8BI00_CANPC -> Glycolipid mannosyltransferase activity, and Plasmid maintenance
G8BC82_CANPC, G8BCK3_CANPC, G8BFF3_CANPC, G8BGH8_CANPC, G8BJF0_CANPC -> Phosphatidylinositol N-acetylglucosaminyltransferase activity
G8B6F3_CANPC, G8B9J7_CANPC, G8BC97_CANPC, G8BGX0_CANPC, G8BHQ8_CANPC -> Per1-like, and PGAP5/Cdc1/Ted1
G8B4W3_CANPC, G8BBK7_CANPC, G8BBV2_CANPC, G8BHD4_CANPC, G8BIH9_CANPC -> Signal peptidase complex
G8B4W0_CANPC, G8B505_CANPC, G8B5F4_CANPC, G8B5F6_CANPC, G8B5T1_CANPC, G8B652_CANPC, G8B6K6_CANPC, G8B775_CANPC, G8B7C1_CANPC, G8B7I2_CANPC, G8B818_CANPC, G8B837_CANPC, G8B8A4_CANPC, G8B8F9_CANPC, G8B921_CANPC, G8B9W3_CANPC, G8BAP5_CANPC, G8BAQ8_CANPC, G8BAU6_CANPC, G8BAU7_CANPC, G8BB19_CANPC, G8BD37_CANPC, G8BD84_CANPC, G8BDF6_CANPC, G8BDR7_CANPC, G8BE53_CANPC, G8BF51_CANPC, G8BF76_CANPC, G8BFB6_CANPC, KRE1, G8BFK0_CANPC, G8BFN4_CANPC, G8BFP3_CANPC, G8BFT8_CANPC, G8BGU3_CANPC, MNT2, G8BI92_CANPC, G8BIK8_CANPC, G8BIU1_CANPC, G8BIU8_CANPC, G8BIY4_CANPC, G8BIY8_CANPC, G8BIY9_CANPC, G8BJ56_CANPC, OCH1, G8BJA0_CANPC, G8BJH2_CANPC, G8BKV9_CANPC, G8BL32_CANPC -> Nucleotide-diphospho-sugar transferases, and (1->6)-beta-D-glucan metabolic process
G8B4W0_CANPC, G8B505_CANPC, G8B5F4_CANPC, G8B5F6_CANPC, G8B5T1_CANPC, G8B652_CANPC, G8B6K6_CANPC, G8B775_CANPC, G8B818_CANPC, G8B837_CANPC, G8B8F9_CANPC, G8B9W3_CANPC, G8BAP5_CANPC, G8BAQ8_CANPC, G8BAU6_CANPC, G8BAU7_CANPC, G8BB19_CANPC, G8BD37_CANPC, G8BDF6_CANPC, G8BDR7_CANPC, G8BF51_CANPC, G8BF76_CANPC, G8BFB6_CANPC, KRE1, G8BFK0_CANPC, G8BI92_CANPC, G8BIK8_CANPC, G8BIY4_CANPC, G8BIY8_CANPC, G8BIY9_CANPC, G8BJ56_CANPC, OCH1, G8BKV9_CANPC -> Polysaccharide biosynthetic process, and Mannan polymerase complex
G8B505_CANPC, G8B5F6_CANPC, G8B5T1_CANPC, G8B652_CANPC, G8B775_CANPC, G8B837_CANPC, G8B8F9_CANPC, G8B9W3_CANPC, G8BAU6_CANPC, G8BAU7_CANPC, G8BD37_CANPC, G8BDF6_CANPC, G8BDR7_CANPC, G8BF76_CANPC, KRE1, G8BI92_CANPC, G8BIY8_CANPC, G8BIY9_CANPC, G8BJ56_CANPC -> Mixed, incl. (1->6)-beta-D-glucan metabolic process, and Protein Rot1
G8B652_CANPC, G8B775_CANPC, G8B837_CANPC, G8B9W3_CANPC, G8BAU6_CANPC, G8BAU7_CANPC, G8BD37_CANPC, G8BDR7_CANPC, KRE1, G8BI92_CANPC, G8BIY8_CANPC, G8BIY9_CANPC -> (1->6)-beta-D-glucan metabolic process, and Protein Rot1
G8B652_CANPC, G8BAU6_CANPC, G8BAU7_CANPC, KRE1, G8BIY8_CANPC, G8BIY9_CANPC -> (1->6)-beta-D-glucan metabolic process
G8B4W0_CANPC, G8B5F4_CANPC, G8B6K6_CANPC, G8B818_CANPC, G8BAP5_CANPC, G8BAQ8_CANPC, G8BB19_CANPC, G8BF51_CANPC, G8BFK0_CANPC, G8BIK8_CANPC, OCH1 -> Mannan polymerase complex, and Mannan metabolic process
G8B818_CANPC, G8BAP5_CANPC, G8BAQ8_CANPC, G8BB19_CANPC, G8BIK8_CANPC -> Mannan polymerase complex
G8B542_CANPC, G8BBE8_CANPC, G8BFQ3_CANPC, G8BHI3_CANPC, G8BHU8_CANPC -> Water transport, and Carbohydrate kinase, FGGY
G8B7C1_CANPC, G8B7I2_CANPC, G8B8A4_CANPC, G8BFN4_CANPC, G8BFP3_CANPC, G8BFT8_CANPC, G8BGU3_CANPC, MNT2, G8BIU1_CANPC, G8BIU8_CANPC, G8BJH2_CANPC, G8BL32_CANPC -> Glycosyl transferase, family 15, and 2OG-Fe(II) oxygenase superfamily
G8B8A4_CANPC, G8BFN4_CANPC, G8BGU3_CANPC, MNT2, G8BIU1_CANPC -> Glycosyl transferase, family 15
G8B9F1_CANPC, G8BAR7_CANPC, G8BB67_CANPC, G8BFT5_CANPC, G8BG57_CANPC, G8BJ72_CANPC, G8BJV9_CANPC, G8BKD3_CANPC, G8BL36_CANPC, G8BL37_CANPC -> TauD/TfdA-like domain, and RHO protein GDP dissociation inhibitor
G8B9F1_CANPC, G8BB67_CANPC, G8BFT5_CANPC, G8BL36_CANPC, G8BL37_CANPC -> RHO protein GDP dissociation inhibitor, and S-methyltransferase activity
G8B4Z2_CANPC, G8B599_CANPC, G8B5B2_CANPC, G8B5P3_CANPC, G8B626_CANPC, G8B6D6_CANPC, G8B6D8_CANPC, G8B6I1_CANPC, G8B6Q9_CANPC, G8B6R6_CANPC, G8B6R7_CANPC, G8B743_CANPC, G8B760_CANPC, G8B7T2_CANPC, G8B847_CANPC, G8B848_CANPC, G8B849_CANPC, G8B850_CANPC, G8B855_CANPC, G8B8M7_CANPC, G8B924_CANPC, G8B925_CANPC, HIP1, G8BAG8_CANPC, G8BAN5_CANPC, G8BB91_CANPC, G8BBJ8_CANPC, G8BBW7_CANPC, G8BC32_CANPC, G8BD17_CANPC, G8BDE2_CANPC, G8BDI6_CANPC, G8BDS0_CANPC, G8BEC1_CANPC, EFM7, G8BFJ4_CANPC, MUP1, G8BGE5_CANPC, GAP2, G8BI11_CANPC, G8BI69_CANPC, G8BIL7_CANPC, G8BIM0_CANPC, G8BIS6_CANPC, G8BIU9_CANPC, G8BIV3_CANPC, G8BIW4_CANPC, G8BJJ7_CANPC -> Amino acid transport across the plasma membrane, and Magnesium ion transport
G8B4Z2_CANPC, G8B599_CANPC, G8B5P3_CANPC, G8B626_CANPC, G8B6D6_CANPC, G8B6D8_CANPC, G8B6I1_CANPC, G8B6R6_CANPC, G8B743_CANPC, G8B760_CANPC, G8B7T2_CANPC, G8B847_CANPC, G8B848_CANPC, G8B849_CANPC, G8B850_CANPC, G8B855_CANPC, G8B8M7_CANPC, G8B924_CANPC, G8B925_CANPC, HIP1, G8BAG8_CANPC, G8BAN5_CANPC, G8BB91_CANPC, G8BBW7_CANPC, G8BC32_CANPC, G8BD17_CANPC, G8BDE2_CANPC, G8BDI6_CANPC, G8BDS0_CANPC, G8BEC1_CANPC, EFM7, G8BFJ4_CANPC, MUP1, G8BGE5_CANPC, GAP2, G8BI11_CANPC, G8BI69_CANPC, G8BIM0_CANPC, G8BIS6_CANPC, G8BIU9_CANPC, G8BIV3_CANPC, G8BIW4_CANPC, G8BJJ7_CANPC -> Mixed, incl. Amino acid permease/ SLC12A domain, and Ammonium transporter
G8B4Z2_CANPC, G8B599_CANPC, G8B5P3_CANPC, G8B626_CANPC, G8B6R6_CANPC, G8B743_CANPC, G8B760_CANPC, G8B847_CANPC, G8B848_CANPC, G8B849_CANPC, G8B850_CANPC, G8B855_CANPC, G8B8M7_CANPC, G8B924_CANPC, G8B925_CANPC, HIP1, G8BAG8_CANPC, G8BAN5_CANPC, G8BB91_CANPC, G8BBW7_CANPC, G8BC32_CANPC, G8BDE2_CANPC, G8BDI6_CANPC, G8BDS0_CANPC, G8BEC1_CANPC, EFM7, G8BFJ4_CANPC, MUP1, G8BGE5_CANPC, GAP2, G8BI11_CANPC, G8BI69_CANPC, G8BIS6_CANPC, G8BIU9_CANPC, G8BIV3_CANPC, G8BIW4_CANPC -> Mixed, incl. Amino acid permease/ SLC12A domain, and Amylase activity
G8B4Z2_CANPC, G8B599_CANPC, G8B5P3_CANPC, G8B626_CANPC, G8B6R6_CANPC, G8B743_CANPC, G8B760_CANPC, G8B847_CANPC, G8B848_CANPC, G8B849_CANPC, G8B850_CANPC, G8B855_CANPC, G8B8M7_CANPC, HIP1, G8BAG8_CANPC, G8BB91_CANPC, G8BBW7_CANPC, G8BC32_CANPC, G8BDE2_CANPC, G8BDS0_CANPC, G8BEC1_CANPC, G8BFJ4_CANPC, MUP1, G8BGE5_CANPC, GAP2, G8BI11_CANPC, G8BI69_CANPC, G8BIS6_CANPC, G8BIU9_CANPC, G8BIV3_CANPC, G8BIW4_CANPC -> Amino acid transport across the plasma membrane, and Amino acid import
G8B5P3_CANPC, G8B626_CANPC, G8B6R6_CANPC, G8B743_CANPC, G8B760_CANPC, G8B849_CANPC, G8B850_CANPC, G8B855_CANPC, HIP1, G8BAG8_CANPC, G8BBW7_CANPC, G8BDE2_CANPC, G8BDS0_CANPC, G8BEC1_CANPC, G8BFJ4_CANPC, MUP1, G8BGE5_CANPC, GAP2, G8BI11_CANPC, G8BI69_CANPC, G8BIS6_CANPC, G8BIU9_CANPC, G8BIV3_CANPC, G8BIW4_CANPC -> Amino acid permease/ SLC12A domain, and Amylase activity
G8B5P3_CANPC, G8B626_CANPC, G8B6R6_CANPC, G8B743_CANPC, G8B760_CANPC, G8B849_CANPC, G8B850_CANPC, HIP1, G8BBW7_CANPC, G8BDS0_CANPC, G8BEC1_CANPC, MUP1, G8BI11_CANPC, G8BI69_CANPC, G8BIV3_CANPC, G8BIW4_CANPC -> Amino acid permease/ SLC12A domain, and Amylase activity
